One subsystem of EMBL GEMs Rhodobacter vinaykumarii DSM 18714, a genome-scale metabolic model of Rhodobacter vinaykumarii DSM 18714: 5 reactions and 4 genes.
The model file names no subsystems; reactions are grouped by the subsystem or pathway that their identifiers have in BiGG, VMH, KEGG or MetaCyc, so a group may be only a fragment of its pathway.

1. Acetoin dehydrogenase, EC 1.1.1.303
   NAD+ + R Acetoin => H+ + NADH + Diacetyl  (cytosol)
   Genes: WP_076364738.1

2. Acetoin dehydrogenase
   NADP+ + R Acetoin => H+ + NADPH + Diacetyl  (cytosol)
   Genes: WP_076364738.1

3. Butyrate kinase, EC 2.7.2.7
   ATP + Butyrate (n-C4:0) => ADP + Butanoyl phosphate  (cytosol)

4. Phosphate butyryltransferase, EC 2.3.1.19
   Butanoyl-CoA + Phosphate <=> CoA + Butanoyl phosphate  (cytosol)
   Genes: WP_076363315.1 or WP_083947789.1

5. HCO3 equilibration reaction, EC 4.2.1.1
   CO2 + H2O <=> H+ + Bicarbonate  (cytosol)
   Genes: WP_076364139.1 (can also be spontaneous)

Genes: WP_076364738.1, WP_076364139.1, WP_076363315.1, WP_083947789.1

Subsystem: Butanoate metabolism